Polypeptide chain elongation in Coniochaeta pulveracea

Class: Protein biosynthesis. Proteins placed by automatic annotation (unreviewed entries).

Member. Genes: TEF3 (DL546_009046, A0A420YG81)
  ATP + H2O = ADP + phosphate + H(+) [RHEA:13065]
Other members. Genes: MEF1 (DL546_004374, A0A420YKU6)
